Protein lipoylation via endogenous pathway in Aspergillus novoparasiticus

Class: Protein modification. Proteins placed by automatic annotation (unreviewed entries).

Sub-pathway: protein N(6)-(lipoyl)lysine from octanoyl-[acyl-carrier-protein]
Step 2 of 2: lipoyl synthase (EC 2.8.1.8). Genes: BDV33DRAFT_181924 (A0A5N6EDJ5)
  [[Fe-S] cluster scaffold protein carrying a second [4Fe-4S](2+) cluster] + N(6)-octanoyl-L-lysyl-[protein] + 2 oxidized [2Fe-2S]-[ferredoxin] + 2 S-adenosyl-L-methionine + 4 H(+) = [[Fe-S] cluster scaffold protein] + N(6)-[(R)-dihydrolipoyl]-L-lysyl-[protein] + 4 Fe(3+) + 2 hydrogen sulfide + 2 5'-deoxyadenosine + 2 L-methionine + 2 reduced [2Fe-2S]-[ferredoxin] [RHEA:16585]

Not placed at a step:
Other members. Genes: BDV33DRAFT_232530 (A0A5N6EJV1)
